A KEGG organism pathway
Organism: Mycolicibacter hiberniae (Prokaryotes > Bacteria > Actinomycetota > Mycolicibacter)
The steps and any description are KEGG's general ones. This genome's genes are matched to them by orthology.

[Reaction sequence 1]
1. L-Glutamate => 4-Aminobutanoate. L-Glutamate <=> 4-Aminobutanoate + CO2 (R00261, EC 4.1.1.15). Catalysed by glutamate decarboxylase: gadB (MHIB_26530).
2. 4-Aminobutanoate <=> Succinate semialdehyde. 4-Aminobutanoate + 2-Oxoglutarate <=> Succinate semialdehyde + L-Glutamate (R01648, EC 2.6.1.19). Catalysed by 4-aminobutyrate aminotransferase / (S)-3-amino-2-methylpropionate transaminase / 5-aminovalerate transaminase: gabT (MHIB_18200).
3. Succinate semialdehyde => Succinate. Succinate semialdehyde + NAD+ + H2O <=> Succinate + NADH + H+ (R00713, EC 1.2.1.16). Catalysed by succinate-semialdehyde dehydrogenase / glutarate-semialdehyde dehydrogenase: MHIB_26980, gabD2_1 (MHIB_30440), gabD1 (MHIB_33000). Alternatively: Succinate semialdehyde + NADP+ + H2O <=> Succinate + NADPH + H+ (R00714, EC 1.2.1.16, 1.2.1.79). Catalysed by succinate-semialdehyde dehydrogenase / glutarate-semialdehyde dehydrogenase: MHIB_26980, gabD2_1, gabD1.

[Further reactions]
  L-Glutamate <=> Ammonia + 2-Oxoglutarate. L-Glutamate + NAD+ + H2O <=> 2-Oxoglutarate + Ammonia + NADH + H+ (R00243, EC 1.4.1.2). Catalysed by glutamate dehydrogenase: gdh (MHIB_08870).
  L-Glutamate <=> Ammonia + 2-Oxoglutarate. L-Glutamate + NADP+ + H2O <=> 2-Oxoglutarate + Ammonia + NADPH + H+ (R00248, EC 1.4.1.13, 1.4.1.4). Catalysed by glutamate dehydrogenase (NADP+): MHIB_04550; glutamate synthase (NADPH) large chain: gltB (MHIB_34940); glutamate synthase (NADPH) small chain: gltD (MHIB_34930).
  L-Glutamine + 2-Oxoglutarate => L-Glutamate. 2 L-Glutamate + NADP+ <=> L-Glutamine + 2-Oxoglutarate + NADPH + H+ (R00114, EC 1.4.1.13). Catalysed by glutamate synthase (NADPH) large chain: gltB; glutamate synthase (NADPH) small chain: gltD.
  L-Glutamate => L-Glutamine. ATP + L-Glutamate + Ammonia <=> ADP + Orthophosphate + L-Glutamine (R00253, EC 6.3.1.2). Catalysed by glutamine synthetase: glnA_1 (MHIB_11240), glnA_2 (MHIB_11270), glnA_3 (MHIB_19800), MHIB_20250, MHIB_34950.
  L-Glutamine => Ammonia + L-Glutamate. L-Glutamine + H2O <=> L-Glutamate + Ammonia (R00256, EC 3.5.1.2, 6.3.5.5). Catalysed by glutaminase: MHIB_08110; carbamoyl-phosphate synthase large subunit: carB (MHIB_17630); carbamoyl-phosphate synthase small subunit: carA (MHIB_17640); phosphoribosylformylglycinamidine synthase subunit PurQ / glutaminase: purQ (MHIB_29720).
  L-Glutamine => Carbamoyl phosphate. 2 ATP + L-Glutamine + HCO3- + H2O <=> 2 ADP + Orthophosphate + L-Glutamate + Carbamoyl phosphate (R00575, EC 6.3.5.5). Catalysed by carbamoyl-phosphate synthase large subunit: carB; carbamoyl-phosphate synthase small subunit: carA.
  L-Glutamine => D-Glucosamine 6-phosphate. L-Glutamine + D-Fructose 6-phosphate <=> L-Glutamate + D-Glucosamine 6-phosphate (R00768, EC 2.6.1.16). Catalysed by glutamine---fructose-6-phosphate transaminase (isomerizing): glmS (MHIB_26670).
  L-Glutamine => 5-Phosphoribosylamine. 5-Phosphoribosylamine + Diphosphate + L-Glutamate <=> L-Glutamine + 5-Phospho-alpha-D-ribose 1-diphosphate + H2O (R01072, EC 2.4.2.14). Catalysed by amidophosphoribosyltransferase: purF (MHIB_29580).
  L-Alanine <=> Pyruvate. L-Alanine + 2-Oxoglutarate <=> Pyruvate + L-Glutamate (R00258, EC 2.6.1.2). Catalysed by alanine-synthesizing transaminase: aspC (MHIB_38500).
  L-Aspartate => Oxaloacetate. L-Aspartate + H2O + Oxygen <=> Oxaloacetate + Ammonia + Hydrogen peroxide (R00357, EC 1.4.3.16). Catalysed by L-aspartate oxidase: nadB (MHIB_16100).
  L-Asparagine => L-Aspartate. L-Asparagine + H2O <=> L-Aspartate + Ammonia (R00485, EC 3.5.1.1). Catalysed by L-asparaginase: ansA (MHIB_16350).
  L-Aspartate <=> L-Asparagine. ATP + L-Aspartate + L-Glutamine + H2O <=> AMP + Diphosphate + L-Asparagine + L-Glutamate (R00578, EC 6.3.5.4). Catalysed by asparagine synthase (glutamine-hydrolysing): asnB (MHIB_11450).
  L-Aspartate => N6-(1,2-Dicarboxyethyl)-AMP. GTP + IMP + L-Aspartate <=> GDP + Orthophosphate + N6-(1,2-Dicarboxyethyl)-AMP (R01135, EC 6.3.4.4). Catalysed by adenylosuccinate synthase: purA (MHIB_38910).
  N6-(1,2-Dicarboxyethyl)-AMP => Fumarate. N6-(1,2-Dicarboxyethyl)-AMP <=> Fumarate + AMP (R01083, EC 4.3.2.2). Catalysed by adenylosuccinate lyase: purB (MHIB_29840).
  L-Aspartate => N-Carbamoyl-L-aspartate. Carbamoyl phosphate + L-Aspartate <=> Orthophosphate + N-Carbamoyl-L-aspartate (R01397, EC 2.1.3.2). Catalysed by aspartate carbamoyltransferase catalytic subunit: pyrB (MHIB_17670).
  L-Aspartate => N-(L-Arginino)succinate. ATP + L-Citrulline + L-Aspartate <=> AMP + Diphosphate + N-(L-Arginino)succinate (R01954, EC 6.3.4.5). Catalysed by argininosuccinate synthase: argG (MHIB_12880).
  N-(L-Arginino)succinate => Fumarate. N-(L-Arginino)succinate <=> Fumarate + L-Arginine (R01086, EC 4.3.2.1). Catalysed by argininosuccinate lyase: argH (MHIB_12890).

[Compounds on the reference map, across all species]
Ammonia; Pyruvate; L-Glutamate; 2-Oxoglutarate; Oxaloacetate; L-Alanine; Succinate; L-Aspartate; L-Glutamine; Fumarate; L-Asparagine; Citrate; Carbamoyl phosphate; Succinate semialdehyde; 4-Aminobutanoate; D-Glucosamine 6-phosphate; D-Aspartate; N-Carbamoyl-L-aspartate; 2-Oxoglutaramate; N-Acetyl-L-aspartate; 2-Oxosuccinamate; 5-Phosphoribosylamine; N-(L-Arginino)succinate; N6-(1,2-Dicarboxyethyl)-AMP; (S)-1-Pyrroline-5-carboxylate; N-Acetylaspartylglutamate; beta-Citryl-L-glutamate; N-Acetylaspartylglutamylglutamate

This pathway is Alanine, aspartate and glutamate metabolism - Mycolicibacter hiberniae.
KEGG pathway mhib00250
Class: Metabolism > Amino acid metabolism

[Modules complete in this genome]
  GABA (gamma-Aminobutyrate) shunt (M00027)

[Related pathways]
  Glycolysis / Gluconeogenesis; Citrate cycle (TCA cycle); Arginine biosynthesis; Purine metabolism; Pyrimidine metabolism; Glycine, serine and threonine metabolism; Monobactam biosynthesis; Lysine biosynthesis; Arginine and proline metabolism; Histidine metabolism; beta-Alanine metabolism; Cyanoamino acid metabolism; D-Amino acid metabolism; Glutathione metabolism; Amino sugar and nucleotide sugar metabolism; Pyruvate metabolism; Glyoxylate and dicarboxylate metabolism; Butanoate metabolism; C5-Branched dibasic acid metabolism; Nicotinate and nicotinamide metabolism; Pantothenate and CoA biosynthesis; Porphyrin metabolism; Nitrogen metabolism
